Tricarboxylic acid cycle in Massilia atriviolacea

Class: Carbohydrate metabolism. Proteins placed by automatic annotation (unreviewed entries).

Sub-pathway: isocitrate from oxaloacetate
Step 1 of 2: citrate synthase (unknown stereospecificity) (EC 2.3.3.16); citrate (Si)-synthase (EC 2.3.3.1). Genes: gltA (EJB06_11970, A0A430HNA7)
  oxaloacetate + acetyl-CoA + H2O = citrate + CoA + H(+) [RHEA:16845]
Step 1 of 2: citrate synthase (unknown stereospecificity) (EC 2.3.3.16); citrate (Si)-synthase (EC 2.3.3.1); 2-methylcitrate synthase (EC 2.3.3.5). Genes: EJB06_20450 (A0A430HHW7)
  oxaloacetate + acetyl-CoA + H2O = citrate + CoA + H(+) [RHEA:16845]
  propanoyl-CoA + oxaloacetate + H2O = (2S,3S)-2-methylcitrate + CoA + H(+) [RHEA:23780]
Step 2 of 2: aconitate hydratase (EC 4.2.1.3); 2-methylisocitrate dehydratase (EC 4.2.1.99). Genes: acnA (EJB06_11920, A0A430HNE7)
  citrate = D-threo-isocitrate [RHEA:10336]
  (2S,3R)-3-hydroxybutane-1,2,3-tricarboxylate = 2-methyl-cis-aconitate + H2O [RHEA:17941]

Sub-pathway: succinate from succinyl-CoA (ligase route)
Step 1 of 1: succinate--CoA ligase (ADP-forming) (EC 6.2.1.5); succinate--CoA ligase (GDP-forming) (EC 6.2.1.4). Genes: sucD (EJB06_23135, A0A430HH14), sucC (EJB06_23140, A0A430HH35)
  succinate + ATP + CoA = succinyl-CoA + ADP + phosphate [RHEA:17661]
  GTP + succinate + CoA = succinyl-CoA + GDP + phosphate [RHEA:22120]

Sub-pathway: fumarate from succinate (eukaryal route)
Step 1 of 1: succinate dehydrogenase (EC 1.3.5.1). Genes: EJB06_11955 (A0A430HNE1)
  a quinone + succinate = fumarate + a quinol [RHEA:40523]

Sub-pathway: (S)-malate from fumarate
Step 1 of 1: fumarate hydratase (EC 4.2.1.2). Genes: fumC (EJB06_26105, A0A430HF18)
  (S)-malate = fumarate + H2O [RHEA:12460]

Not placed at a step:
Other members. Genes: sdhD (EJB06_11950, A0A430HNH3)
